Coenzyme A biosynthesis in Salmonella enterica subsp. enterica serovar Poona

Class: Cofactor biosynthesis. Proteins placed by automatic annotation (unreviewed entries).

Sub-pathway: CoA from (R)-pantothenate
Step 1 of 5: pantothenate kinase (EC 2.7.1.33). Genes: coaA (C9F07_25720, A0A4Z0L452)
  (R)-pantothenate + ATP = (R)-4'-phosphopantothenate + ADP + H(+) [RHEA:16373]
Step 4 of 5: pantetheine-phosphate adenylyltransferase (EC 2.7.7.3). Genes: coaD (C9F07_33540, A0A4Z0KFU5)
  (R)-4'-phosphopantetheine + ATP + H(+) = 3'-dephospho-CoA + diphosphate [RHEA:19801]
Step 5 of 5: dephospho-CoA kinase (EC 2.7.1.24). Genes: coaE (C9F07_24680, A0A4Z0L213)
  3'-dephospho-CoA + ATP = ADP + CoA + H(+) [RHEA:18245]
